Organism: Sequoiadendron giganteum
Source: MapMan bin assignment (PLAZA 5.0)

Genes assigned to this bin (2):
- SEGI_03524
- SEGI_22283

MapMan bin: RNA processing > RNA modification > mRNA methylation > adenosine N6-methylation > adenosine N6-methyltransferase complex > regulatory component VIR
Identifier: 16.5.8.1.1.4
Parent bin: RNA processing > RNA modification > mRNA methylation > adenosine N6-methylation > adenosine N6-methyltransferase complex
